Phosphatidylethanolamine biosynthesis in Capsella rubella

Organism: Capsella rubella. PlantSEED functional roles with their genes and reactions; genes were assigned by protein similarity to curated Arabidopsis enzymes.

Ethanolamine kinase (EC 2.7.1.82)
  genes: Carubv10025223m
  ATP + Aminoethanol <=> ADP + H+ + Phosphoethanolamine
Ethanolamine-phosphate cytidylyltransferase (EC 2.7.7.14)
  genes: Carubv10023288m
  CTP + H+ + Phosphoethanolamine <=> PPi + CDPethanolamine
Ethanolaminephosphotransferase (EC 2.7.8.1)
  genes: Carubv10017594m, Carubv10011704m
  CDPethanolamine + 1,2-Diacyl-sn-glycerol <=> CMP + H+ + L-1-PHOSPHATIDYL-ETHANOLAMINE
Phosphatidylserine decarboxylase (EC 4.1.1.65)
  genes: Carubv10007715m, Carubv10006639m, Carubv10026079m
  H+ + L-1-PHOSPHATIDYL-SERINE <=> CO2 + L-1-PHOSPHATIDYL-ETHANOLAMINE

Class: Lipids

MetaCyc pathways covered: phosphatidylethanolamine biosynthesis I; phosphatidylethanolamine biosynthesis II